Sulfur metabolism - Musa acuminata (dessert banana)
KEGG pathway mus00920
Organism: Musa acuminata (dessert banana) (Eukaryotes > Plants > Monocots > Banana family)
Derived from the reference map by orthology, which does not show that the pathway is active here.
Class: Metabolism > Energy metabolism

[Assimilatory sulfate reduction, plants, sulfate => H2S (module M00987, complete in this genome)]
(1) Sulfate <=> Adenylyl sulfate. ATP + Sulfate <=> Diphosphate + Adenylyl sulfate (R00529, EC 2.7.7.4). Catalysed by 3'-phosphoadenosine 5'-phosphosulfate synthase: 103981922, 103978190, 103996156, 103986179.
(2) Adenylyl sulfate => Sulfite. AMP + Sulfite + Glutathione disulfide <=> Adenylyl sulfate + 2 Glutathione (R05717, EC 1.8.4.9). Catalysed by adenylyl-sulfate reductase (glutathione): 103975596.
(3) Sulfite <=> Hydrogen sulfide. Hydrogen sulfide + 6 Oxidized ferredoxin + 3 H2O <=> Sulfite + 6 Reduced ferredoxin + 6 H+ (R00859, EC 1.8.7.1). Catalysed by sulfite reductase (ferredoxin): 103989031, 103990268.

[Cysteine biosynthesis, serine => cysteine (module M00021, complete in this genome)]
(1) L-Serine => O-Acetyl-L-serine. L-Serine + Acetyl-CoA <=> O-Acetyl-L-serine + CoA (R00586, EC 2.3.1.30). Catalysed by serine O-acetyltransferase: 103989769, 103985778, 103996102, 103975953, 103980378, 103978459, 103972970.
(2) O-Acetyl-L-serine + Hydrogen sulfide => L-Cysteine. O-Acetyl-L-serine + Hydrogen sulfide <=> L-Cysteine + Acetate (R00897, EC 2.5.1.47). Catalysed by cysteine synthase: 103975358, 103996764, 103985227, 103999037, 103971570, 103983095, 103979776, 103978768; L-3-cyanoalanine synthase/ cysteine synthase: 103985756.

[Further reactions]
* Adenylyl sulfate => 3'-Phosphoadenylyl sulfate. ATP + Adenylyl sulfate <=> ADP + 3'-Phosphoadenylyl sulfate (R00509, EC 2.7.1.25). Catalysed by adenylylsulfate kinase: 103980176, 104000352, 103994361, 103981151; 3'-phosphoadenosine 5'-phosphosulfate synthase: 103981922, 103978190, 103996156, 103986179.
* Sulfate <=> Adenylyl sulfate. ADP + Sulfate <=> Orthophosphate + Adenylyl sulfate (R00530, EC 2.7.7.5). Catalysed by sulfate adenylyltransferase (ADP) / adenylylsulfatase: 103985636.
* Adenylyl sulfate => Sulfate. Adenylyl sulfate + H2O <=> AMP + Sulfate (R00531, EC 3.6.2.1). Catalysed by sulfate adenylyltransferase (ADP) / adenylylsulfatase: 103985636.
* 3'-Phosphoadenylyl sulfate => Adenylyl sulfate. 3'-Phosphoadenylyl sulfate + H2O <=> Adenylyl sulfate + Orthophosphate (R00508, EC 3.1.3.7). Catalysed by 3'(2'), 5'-bisphosphate nucleotidase: 103993590, 103972456, 103994349; 3'(2'), 5'-bisphosphate nucleotidase / inositol polyphosphate 1-phosphatase: 103976059.
* Sulfite => Sulfate. Sulfite + Oxygen + H2O <=> Sulfate + Hydrogen peroxide (R00533, EC 1.8.3.1). Catalysed by sulfite oxidase: 103995527.
* O-Succinyl-L-homoserine + Hydrogen sulfide => Succinate + L-Homocysteine. O-Succinyl-L-homoserine + Hydrogen sulfide <=> L-Homocysteine + Succinate (R01288, EC 2.5.1.48). Catalysed by cystathionine gamma-synthase: 103987493, 103991346.
* S-Sulfanylglutathione => Sulfite. S-Sulfanylglutathione + Oxygen + H2O <=> Glutathione + Sulfite (R08678, EC 1.13.11.18). Catalysed by sulfur dioxygenase: 103992813, 103999921.
* Methanethiol => Hydrogen sulfide. Methanethiol + Oxygen + H2O <=> Hydrogen sulfide + Formaldehyde + Hydrogen peroxide (R01851, EC 1.8.3.4). Catalysed by methanethiol oxidase: 103989987, 103990799.
* Thiosulfate => Sulfite. Thiosulfate + Cyanide ion <=> Sulfite + Thiocyanate (R01931, EC 2.8.1.1). Catalysed by thiosulfate/3-mercaptopyruvate sulfurtransferase: 103999085, 103979017.

[Modules complete in this genome]
* Cysteine biosynthesis, serine => cysteine (M00021)
* Assimilatory sulfate reduction, plants, sulfate => H2S (M00987)
